# beta-Alanine metabolism - Enterobacter huaxiensis
KEGG pathway ehu00410
Organism: Enterobacter huaxiensis (Prokaryotes > Bacteria > Enterobacteria > Enterobacter)
Projected from a reference pathway through KEGG orthologs, so not all of it need apply to this organism.
Class: Metabolism > Metabolism of other amino acids

## Reactions
- Propenoyl-CoA <=> 3-Hydroxypropionyl-CoA. 3-Hydroxypropionyl-CoA <=> Propenoyl-CoA + H2O (R03045, EC 4.2.1.17). Catalysed by enoyl-CoA hydratase: D5067_0012405; 3-hydroxyacyl-CoA dehydrogenase / enoyl-CoA hydratase / 3-hydroxybutyryl-CoA epimerase: fadJ (D5067_0007025); 3-hydroxyacyl-CoA dehydrogenase / enoyl-CoA hydratase / 3-hydroxybutyryl-CoA epimerase / enoyl-CoA isomerase: fadB (D5067_0001065).
- beta-Alanine <=> 3-Oxopropanoate. beta-Alanine + 2-Oxoglutarate <=> 3-Oxopropanoate + L-Glutamate (R00908, EC 2.6.1.19). Catalysed by 4-aminobutyrate aminotransferase: D5067_0001450.
- beta-Alanine => Pantothenate. ATP + (R)-Pantoate + beta-Alanine <=> AMP + Diphosphate + Pantothenate (R02473, EC 6.3.2.1). Catalysed by pantoate--beta-alanine ligase: panC (D5067_0018980).
- L-Aspartate => beta-Alanine. L-Aspartate <=> beta-Alanine + CO2 (R00489, EC 4.1.1.11). Catalysed by aspartate 1-decarboxylase: panD (D5067_0018985).
- 3-Ureidopropionate <=> beta-Alanine. 3-Ureidopropionate + H2O <=> beta-Alanine + CO2 + Ammonia (R00905, EC 3.5.1.6). Catalysed by beta-ureidopropionase / N-carbamoyl-L-amino-acid hydrolase: D5067_0011300.
- 3-Aminopropanal => beta-Alanine. 3-Aminopropanal + NAD+ + H2O <=> beta-Alanine + NADH + H+ (R00904, EC 1.2.1.3). Catalysed by aldehyde dehydrogenase (NAD+): D5067_0020175.
- 4-Aminobutyraldehyde => 4-Aminobutanoate. 4-Aminobutyraldehyde + NAD+ + H2O <=> 4-Aminobutanoate + NADH + H+ (R02549, EC 1.2.1.19, 1.2.1.3). Catalysed by aldehyde dehydrogenase (NAD+): D5067_0020175; aminobutyraldehyde dehydrogenase: patD (D5067_0011055).
- 1,3-Diaminopropane => 3-Aminopropanal. 1,3-Diaminopropane + Oxygen + H2O <=> 3-Aminopropanal + Ammonia + Hydrogen peroxide (R03139, EC 1.4.3.21). Catalysed by primary-amine oxidase: tynA (D5067_0012440).

## Compounds on the reference map, across all species
Acetyl-CoA; L-Aspartate; Malonyl-CoA; beta-Alanine; Propanoyl-CoA; Uracil; L-Histidine; 3-Oxopropanoate; Spermidine; 4-Aminobutanoate; Malonate; Carnosine; 5,6-Dihydrouracil; 4-Aminobutyraldehyde; Spermine; Propynoate; Pantothenate; Propenoyl-CoA; 1,3-Diaminopropane; 3-Hydroxypropanoate; N-Acetyl-beta-alanine; beta-Alanyl-N(pi)-methyl-L-histidine; beta-Alanyl-CoA; 3-Ureidopropionate; D-4'-Phosphopantothenate; Quinolinate; beta-Alanyl-L-arginine; beta-Alanyl-L-lysine; 3-Aminopropanal; 3-Hydroxypropionyl-CoA; beta-Nitropropanoate; 3-Aminopropiononitrile

## Related pathways
- Fatty acid biosynthesis; Pyrimidine metabolism; Alanine, aspartate and glutamate metabolism; Arginine and proline metabolism; Cyanoamino acid metabolism; Propanoate metabolism; Pantothenate and CoA biosynthesis
